Coenzyme A biosynthesis in Cuneatibacter caecimuris

Class: Cofactor biosynthesis. Proteins placed by automatic annotation (unreviewed entries).

Sub-pathway: CoA from (R)-pantothenate
Step 1 of 5: pantothenate kinase (EC 2.7.1.33). Genes: coaX (EV209_0686, A0A4Q7PPY1), coaX (EV209_0687, A0A4Q7PQG3)
  (R)-pantothenate + ATP = (R)-4'-phosphopantothenate + ADP + H(+) [RHEA:16373]
Step 3 of 5: phosphopantothenoylcysteine decarboxylase (EC 4.1.1.36); phosphopantothenate--cysteine ligase (CTP) (EC 6.3.2.5). Genes: coaBC (EV209_0685, A0A4Q7PNU4)
  N-[(R)-4-phosphopantothenoyl]-L-cysteine + H(+) = (R)-4'-phosphopantetheine + CO2 [RHEA:16793]
  (R)-4'-phosphopantothenate + L-cysteine + CTP = N-[(R)-4-phosphopantothenoyl]-L-cysteine + CMP + diphosphate + H(+) [RHEA:19397]
Step 4 of 5: pantetheine-phosphate adenylyltransferase (EC 2.7.7.3). Genes: coaD (EV209_2635, A0A4Q7P2K8)
  (R)-4'-phosphopantetheine + ATP + H(+) = 3'-dephospho-CoA + diphosphate [RHEA:19801]
Step 5 of 5: dephospho-CoA kinase (EC 2.7.1.24). Genes: coaE (EV209_0100, A0A4Q7PRV3)
  3'-dephospho-CoA + ATP = ADP + CoA + H(+) [RHEA:18245]
